DNA replication in Virgibacillus indicus

Class: Genetic information processing. Proteins placed by automatic annotation (unreviewed entries).

Member: ribonucleoside-diphosphate reductase (EC 1.17.4.1). Genes: CIL03_05860 (A0A265NB65), CIL03_05870 (A0A265NCQ3)
  a 2'-deoxyribonucleoside 5'-diphosphate + [thioredoxin]-disulfide + H2O = a ribonucleoside 5'-diphosphate + [thioredoxin]-dithiol [RHEA:23252]
